S-adenosyl-L-methionine biosynthesis in Hymenobacter jeollabukensis

Class: Amino-acid biosynthesis. Proteins placed by automatic annotation (unreviewed entries).

Sub-pathway: S-adenosyl-L-methionine from L-methionine
Step 1 of 1: methionine adenosyltransferase (EC 2.5.1.6). Genes: metK (FDY95_16825, A0A5R8WLT6)
  L-methionine + ATP + H2O = S-adenosyl-L-methionine + phosphate + diphosphate [RHEA:21080]
